One subsystem of EMBL GEMs Actinomadura meyerae DSM 44715, a genome-scale metabolic model of Actinomadura meyerae DSM 44715: 96 reactions and 70 genes.
The model file names no subsystems; reactions are grouped by the subsystem or pathway that their identifiers have in BiGG, VMH, KEGG or MetaCyc, so a group may be only a fragment of its pathway.

1. 2',3'-cyclic-nucleotide phosphodiesterase (UMP) (periplasm), EC 3.1.4.16
   2',3'-Cyclic UMP + H2O → 3'-UMP + H+  (periplasm)
   Genes: WP_089329931.1

2. 3'-nucleotidase (UMP) (periplasm), EC 3.1.3.6
   3'-UMP + H2O → Phosphate + Uridine  (periplasm)
   Genes: WP_089329931.1

3. 2',3'-cyclic-nucleotide phosphodiesterase (CMP) (periplasm), EC 3.1.4.16
   2',3'-Cyclic CMP + H2O → 3'-cmp + H+  (periplasm)
   Genes: WP_089329931.1

4. 3'-nucleotidase (CMP) (periplasm), EC 3.1.3.6
   3'-cmp + H2O → Cytidine + Phosphate  (periplasm)
   Genes: WP_089329931.1

5. 2',3'-cyclic-nucleotide phosphodiesterase (AMP) (periplasm), EC 3.1.4.16
   2',3'-Cyclic AMP + H2O → 3'-AMP + H+  (periplasm)
   Genes: WP_089329931.1

6. 3'-nucleotidase (AMP) (periplasm), EC 3.1.3.6
   3'-AMP + H2O → Adenosine + Phosphate  (periplasm)
   Genes: WP_089329931.1

7. 2',3'-cyclic-nucleotide phosphodiesterase (GMP) (periplasm), EC 3.1.4.16
   2',3'-Cyclic GMP + H2O → 3'-GMP + H+  (periplasm)
   Genes: WP_089329931.1

8. 3'-nucleotidase (GMP) (periplasm), EC 3.1.3.6
   3'-GMP + H2O → Guanosine + Phosphate  (periplasm)
   Genes: WP_089329931.1

9. Adenosine deaminase, EC 3.5.4.4
   Adenosine + H+ + H2O → Inosine + Ammonium  (cytosol)
   Genes: WP_089324326.1 or WP_089328013.1 or WP_089329121.1

10. Purine-nucleoside phosphorylase (Inosine), EC 2.4.2.15
   Inosine + Phosphate ⇌ Hypoxanthine + Alpha-D-Ribose 1-phosphate  (cytosol)
   Genes: WP_089324323.1

11. Hypoxanthine dehydrogenase, EC 1.17.1.4
   H2O + Hypoxanthine + NAD+ → H+ + NADH + Xanthine  (cytosol)
   Genes: WP_089324115.1 or WP_089324116.1 or WP_089328208.1

12. Purine-nucleoside phosphorylase (Xanthosine), EC 2.4.2.1
   Phosphate + Xanthosine ⇌ Alpha-D-Ribose 1-phosphate + Xanthine  (cytosol)
   Genes: WP_089324323.1

13. Purine-nucleoside phosphorylase (Adenosine), EC 2.4.2.1
   Adenosine + Phosphate ⇌ Adenine + Alpha-D-Ribose 1-phosphate  (cytosol)
   Genes: WP_089324323.1

14. Adenine phosphoribosyltransferase, EC 2.4.2.8
   Adenine + 5-Phospho-alpha-D-ribose 1-diphosphate → AMP + Diphosphate  (cytosol)
   Genes: WP_089327312.1

15. Purine-nucleoside phosphorylase (Deoxyadenosine), EC 2.4.2.1
   Deoxyadenosine + Phosphate ⇌ 2-Deoxy-D-ribose 1-phosphate + Adenine  (cytosol)
   Genes: WP_089324323.1

16. Purine-nucleoside phosphorylase (Deoxyguanosine), EC 2.4.2.4
   Deoxyguanosine + Phosphate ⇌ 2-Deoxy-D-ribose 1-phosphate + Guanine  (cytosol)
   Genes: WP_089324323.1

17. Purine-nucleoside phosphorylase (Deoxyinosine), EC 2.4.2.4
   Deoxyinosine + Phosphate ⇌ 2-Deoxy-D-ribose 1-phosphate + Hypoxanthine  (cytosol)
   Genes: WP_089324323.1

18. Thymidine phosphorylase, EC 2.4.2.4
   Phosphate + Thymidine ⇌ 2-Deoxy-D-ribose 1-phosphate + Thymine  (cytosol)
   Genes: WP_089324340.1

19. Hypoxanthine phosphoribosyltransferase (Hypoxanthine), EC 2.4.2.8
   Hypoxanthine + 5-Phospho-alpha-D-ribose 1-diphosphate → IMP + Diphosphate  (cytosol)
   Genes: WP_089329102.1

20. Guanine deaminase, EC 3.5.4.3
   Guanine + H+ + H2O → Ammonium + Xanthine  (cytosol)
   Genes: WP_089325802.1 or WP_089328207.1

21. Xanthine dehydrogenase, EC 1.17.1.4
   H2O + NAD+ + Xanthine → H+ + NADH + Urate  (cytosol)
   Genes: WP_089324115.1 or WP_089324116.1 or WP_089328208.1 or WP_089331123.1

22. Guanine phosphoribosyltransferase, EC 2.4.2.8
   Guanine + 5-Phospho-alpha-D-ribose 1-diphosphate → GMP + Diphosphate  (cytosol)
   Genes: WP_089327312.1 or WP_089329102.1

23. Guanylate kinase (GMP:ATP), EC 2.7.4.8
   ATP + GMP ⇌ ADP + GDP  (cytosol)
   Genes: WP_089324086.1

24. Purine-nucleoside phosphorylase (Guanosine), EC 2.4.2.15
   Guanosine + Phosphate ⇌ Guanine + Alpha-D-Ribose 1-phosphate  (cytosol)
   Genes: WP_089324323.1

25. Adenylate kinase, EC 2.7.4.3
   AMP + ATP ⇌ 2 ADP  (cytosol)
   Genes: WP_089324450.1

26. Adentylate kinase (GTP), EC 2.7.4.4
   AMP + GTP ⇌ ADP + GDP  (cytosol)
   Genes: WP_089324450.1

27. Adenylate cyclase, EC 4.6.1.1
   ATP → CAMP + Diphosphate  (cytosol)
   Genes: WP_067627928.1 or WP_089325187.1 or WP_089329443.1 or (WP_089330601.1 and WP_089330684.1)

28. 3',5'-cyclic-nucleotide phosphodiesterase, EC 3.1.4.53
   CAMP + H2O → AMP + H+  (cytosol)
   Genes: WP_089325849.1

29. Adenosine kinase, EC 2.7.1.74
   Adenosine + ATP → ADP + AMP + H+  (cytosol)
   Genes: WP_089324276.1 or WP_089324450.1

30. ADPribose diphosphatase, EC 3.6.1.13
   ADPribose + H2O → AMP + 2 H+ + Alpha-D-Ribose 5-phosphate  (cytosol)
   Genes: WP_089323934.1 or WP_089324690.1 or WP_089325381.1 or WP_089325602.1 or WP_089329154.1 or WP_089330800.1

31. Ap4A synthetase, EC 2.7.7
   2 ATP + H+ → P1,P4-Bis(5'-adenosyl) tetraphosphate + Diphosphate  (cytosol)
   Genes: WP_089329078.1

32. Ap4A hydrolase, EC 3.6.1.41
   P1,P4-Bis(5'-adenosyl) tetraphosphate + H2O → 2 ADP + 2 H+  (cytosol)
   Genes: WP_089325339.1 or WP_089330089.1

33. ATP amine hydrolysis (spontaneous), EC 3.5.4.18
   ATP + H+ + H2O → ITP + Ammonium  (cytosol)
   Genes: none (spontaneous)

34. Adentylate kinase (ITP)
   AMP + ITP ⇌ ADP + IDP  (cytosol)
   Genes: WP_089324450.1

35. Nucleoside-triphosphatase (ITP), EC 3.6.1.5
   H2O + ITP → H+ + IDP + Phosphate  (cytosol)
   Genes: WP_089326249.1

36. Nucleoside triphosphate pyrophosphorylase (itp), EC 3.6.1.8
   H2O + ITP → H+ + IMP + Diphosphate  (cytosol)
   Genes: WP_089326630.1

37. Cytosine deaminase, EC 3.5.4.1
   Cytosine + H+ + H2O → Ammonium + Uracil  (cytosol)
   Genes: WP_089330043.1

38. Uracil phosphoribosyltransferase, EC 2.4.2.9
   5-Phospho-alpha-D-ribose 1-diphosphate + Uracil → Diphosphate + UMP  (cytosol)
   Genes: WP_089324079.1 or WP_089329996.1

39. 5'-nucleotidase (UMP), EC 3.1.3.5
   H2O + UMP → Phosphate + Uridine  (cytosol)
   Genes: WP_089326512.1 or WP_089329255.1

40. UMP kinase, EC 2.7.4.4
   ATP + UMP ⇌ ADP + UDP  (cytosol)
   Genes: WP_089324746.1 or WP_089329204.1

41. Cytidine deaminase, EC 3.5.4.5
   Cytidine + H+ + H2O → Ammonium + Uridine  (cytosol)
   Genes: WP_089324341.1

42. Cytidylate kinase (CMP), EC 2.7.4.25
   ATP + CMP ⇌ ADP + CDP  (cytosol)
   Genes: WP_089329204.1

43. Nucleoside-diphosphate kinase (ATP:CDP), EC 2.7.4.6
   ATP + CDP ⇌ ADP + CTP  (cytosol)
   Genes: WP_089329234.1

44. Nucleoside-triphosphatase (CTP), EC 3.6.1.5
   CTP + H2O → CDP + H+ + Phosphate  (cytosol)
   Genes: WP_089326249.1

45. Ribonucleoside-diphosphate reductase (CDP), EC 1.17.4.1
   CDP + Reduced thioredoxin → DCDP + H2O + Oxidized thioredoxin  (cytosol)
   Genes: WP_089325308.1 or WP_089327491.1 or WP_089331033.1 or (WP_089328412.1 and WP_089328413.1)

46. Cytidylate kinase (dCMP), EC 2.7.4.25
   ATP + DCMP ⇌ ADP + DCDP  (cytosol)
   Genes: WP_089329204.1

47. Nucleoside-diphosphate kinase (ATP:dCDP), EC 2.7.4.6
   ATP + DCDP ⇌ ADP + DCTP  (cytosol)
   Genes: WP_089329234.1

48. DCTP deaminase, EC 3.5.4.13
   DCTP + H+ + H2O → DUTP + Ammonium  (cytosol)
   Genes: WP_089328753.1

49. DUTP diphosphatase, EC 3.6.1.23
   DUTP + H2O → DUMP + H+ + Diphosphate  (cytosol)
   Genes: WP_089325789.1 or WP_089326998.1

50. 5'-nucleotidase (dUMP), EC 3.1.3.89
   DUMP + H2O → Deoxyuridine + Phosphate  (cytosol)
   Genes: WP_089326512.1 or WP_089329255.1

51. Deoxyuridine kinase (ATP:Deoxyuridine), EC 2.7.1.21
   ATP + Deoxyuridine → ADP + DUMP + H+  (cytosol)

52. Thymidylate synthase, EC 2.1.1.45
   DUMP + 5,10-Methylenetetrahydrofolate → 7,8-Dihydrofolate + DTMP  (cytosol)
   Genes: WP_089330323.1

53. DTMP kinase, EC 2.7.4.9
   ATP + DTMP ⇌ ADP + DTDP  (cytosol)
   Genes: WP_089325167.1

54. Nucleoside-diphosphate kinase (ATP:dTDP), EC 2.7.4.6
   ATP + DTDP ⇌ ADP + DTTP  (cytosol)
   Genes: WP_089329234.1

55. Nucleoside triphosphate pyrophosphorylase (dttp), EC 3.6.1.19
   DTTP + H2O → DTMP + H+ + Diphosphate  (cytosol)
   Genes: WP_089326998.1

56. 5'-nucleotidase (dTMP), EC 3.1.3.89
   DTMP + H2O → Phosphate + Thymidine  (cytosol)
   Genes: WP_089326512.1 or WP_089329255.1

57. Thymidine kinase (ATP:thymidine), EC 2.7.1.21
   ATP + Thymidine → ADP + DTMP + H+  (cytosol)

58. Nucleoside-diphosphate kinase (ATP:dUDP), EC 2.7.4.6
   ATP + DUDP ⇌ ADP + DUTP  (cytosol)
   Genes: WP_089329234.1

59. Nucleoside triphosphate pyrophosphorylase (dctp), EC 3.6.1.65
   DCTP + H2O → DCMP + H+ + Diphosphate  (cytosol)
   Genes: WP_089325602.1 or WP_089326998.1 or WP_089327272.1 or WP_089328893.1

60. Nucleoside triphosphate pyrophosphorylase (ctp), EC 3.6.1.8
   CTP + H2O → CMP + H+ + Diphosphate  (cytosol)
   Genes: WP_089325602.1 or WP_089326998.1 or WP_089327272.1 or WP_089328893.1

61. Deoxyadenosine deaminase, EC 3.5.4.4
   Deoxyadenosine + H+ + H2O → Deoxyinosine + Ammonium  (cytosol)
   Genes: WP_089328013.1 or WP_089329121.1

62. Diguanylate cyclase
   2 GTP → 2 Diphosphate + Cyclic diguanosine monophosphate  (cytosol)
   Genes: WP_089324851.1 or WP_089324857.1 or WP_089325028.1 or WP_089325029.1 or WP_089327673.1 or WP_089327907.1 or WP_089328668.1 or WP_089329721.1 or WP_089330015.1 or WP_089330249.1

63. GTP diphosphohydrolase, EC 3.6.1.5
   GTP + 2 H2O → GMP + 2 H+ + 2 Phosphate  (cytosol)
   Genes: WP_089327311.1

64. GTP amine hydrolysis (spontaneous)
   GTP + H+ + H2O → Ammonium + XTP  (cytosol)
   Genes: none (spontaneous)

65. Nucleoside triphosphate pyrophosphorylase (xtp), EC 3.6.1.66
   H2O + XTP → H+ + Diphosphate + Xanthosine 5'-phosphate  (cytosol)
   Genes: WP_089326630.1

66. Guanylate cyclase, EC 4.6.1.2
   GTP → 3',5'-Cyclic GMP + Diphosphate  (cytosol)
   Genes: WP_067627928.1

67. 3',5'-cyclic-nucleotide phosphodiesterase, EC 3.1.4.35
   3',5'-Cyclic GMP + H2O → GMP + H+  (cytosol)
   Genes: WP_089325849.1

68. Linear diguanylate phosphodiesterase
   H2O + 5-Phosphoguanylyl(3->5)guanosine → 2 GMP + H+  (cytosol)

69. Nucleoside-diphosphate kinase (ATP:GDP), EC 2.7.4.6
   ATP + GDP ⇌ ADP + GTP  (cytosol)
   Genes: WP_089329234.1

70. Nucleoside-diphosphate kinase (ATP:UDP), EC 2.7.4.6
   ATP + UDP ⇌ ADP + UTP  (cytosol)
   Genes: WP_089329234.1

71. Nucleoside triphosphate pyrophosphorylase (utp), EC 3.6.1.8
   H2O + UTP → H+ + Diphosphate + UMP  (cytosol)
   Genes: WP_089326998.1

72. Nicotinate-nucleotide adenylyltransferase, EC 2.7.7.18
   ATP + H+ + Nicotinate D-ribonucleotide ⇌ Deamino-NAD+ + Diphosphate  (cytosol)
   Genes: WP_089329221.1

73. 5'-nucleotidase (XMP), EC 3.1.3.5
   H2O + Xanthosine 5'-phosphate → Phosphate + Xanthosine  (periplasm)
   Genes: WP_089327899.1

74. 5'-nucleotidase (IMP), EC 3.1.3.5
   H2O + IMP → Inosine + Phosphate  (periplasm)
   Genes: WP_089327899.1

75. 5'-nucleotidase (UMP), EC 3.1.3.5
   H2O + UMP → Phosphate + Uridine  (periplasm)
   Genes: WP_089327899.1

76. 5'-nucleotidase (dCMP), EC 3.1.3.89
   DCMP + H2O → Deoxycytidine + Phosphate  (periplasm)
   Genes: WP_089327899.1

77. 5'-nucleotidase (CMP), EC 3.1.3.91
   CMP + H2O → Cytidine + Phosphate  (periplasm)
   Genes: WP_089327899.1

78. 5'-nucleotidase (dTMP), EC 3.1.3.89
   DTMP + H2O → Phosphate + Thymidine  (periplasm)
   Genes: WP_089327899.1

79. 5'-nucleotidase (dAMP), EC 3.1.3.89
   DAMP + H2O → Deoxyadenosine + Phosphate  (periplasm)
   Genes: WP_089327899.1

80. 5'-nucleotidase (AMP), EC 3.1.3.5
   AMP + H2O → Adenosine + Phosphate  (periplasm)
   Genes: WP_089327899.1

81. 5'-nucleotidase (dGMP), EC 3.1.3.89
   DGMP + H2O → Deoxyguanosine + Phosphate  (periplasm)
   Genes: WP_089327899.1

82. 5'-nucleotidase (GMP), EC 3.1.3.5
   GMP + H2O → Guanosine + Phosphate  (periplasm)
   Genes: WP_089327899.1

83. Nucleoside-triphosphatase (GTP), EC 3.6.5.6
   GTP + H2O → GDP + H+ + Phosphate  (cytosol)
   Genes: WP_089326249.1

84. Nucleoside triphosphate pyrophosphorylase (gtp), EC 3.6.1.8
   GTP + H2O → GMP + H+ + Diphosphate  (cytosol)
   Genes: WP_089326998.1

85. Nucleoside triphosphate pyrophosphorylase (atp), EC 3.6.1.8
   ATP + H2O → AMP + H+ + Diphosphate  (cytosol)
   Genes: WP_089326998.1

86. Nucleoside triphosphate tripolyhydrolase
   GTP + H2O → Guanosine + Inorganic triphosphate  (cytosol)
   Genes: WP_089323867.1

87. Ribonucleoside-diphosphate reductase (ADP), EC 1.17.4.1
   ADP + Reduced thioredoxin → DADP + H2O + Oxidized thioredoxin  (cytosol)
   Genes: WP_089325308.1 or WP_089327491.1 or WP_089331033.1 or (WP_089328412.1 and WP_089328413.1)

88. Deoxyadenylate kinase, EC 2.7.4.3
   ATP + DAMP ⇌ ADP + DADP  (cytosol)
   Genes: WP_089324450.1 or WP_089327681.1

89. Nucleoside-diphosphate kinase (ATP:dADP), EC 2.7.4.6
   ATP + DADP ⇌ ADP + DATP  (cytosol)
   Genes: WP_089329234.1

90. Nucleoside triphosphate pyrophosphorylase (datp), EC 3.6.1.19
   DATP + H2O → DAMP + H+ + Diphosphate  (cytosol)
   Genes: WP_089326998.1

91. Ribonucleoside-diphosphate reductase (GDP), EC 1.17.4.1
   GDP + Reduced thioredoxin → DGDP + H2O + Oxidized thioredoxin  (cytosol)
   Genes: WP_089325308.1 or WP_089327491.1 or WP_089331033.1 or (WP_089328412.1 and WP_089328413.1)

92. Deoxyguanylate kinase (dGMP:ATP), EC 2.7.4.8
   ATP + DGMP ⇌ ADP + DGDP  (cytosol)
   Genes: WP_089324086.1

93. Nucleoside-diphosphate kinase (ATP:dGDP), EC 2.7.4.6
   ATP + DGDP ⇌ ADP + DGTP  (cytosol)
   Genes: WP_089329234.1

94. Nucleoside triphosphate pyrophosphorylase (dgtp), EC 3.6.1.19
   DGTP + H2O → DGMP + H+ + Diphosphate  (cytosol)
   Genes: WP_089326998.1

95. Nucleoside triphosphate tripolyhydrolase, EC 3.1.5.1
   DGTP + H2O → Deoxyguanosine + Inorganic triphosphate  (cytosol)
   Genes: WP_089323867.1

96. Ribonucleoside-diphosphate reductase (UDP), EC 1.17.4.1
   Reduced thioredoxin + UDP → DUDP + H2O + Oxidized thioredoxin  (cytosol)
   Genes: WP_089325308.1 or WP_089327491.1 or WP_089331033.1 or (WP_089328412.1 and WP_089328413.1)

Subsystem: Nucleotide Salvage Pathway